Clusters of the STRING functional association network
Organism: Oryza punctata

Ribosomal large subunit biogenesis, and GTP-binding protein, orthogonal bundle domain superfamily: A0A0E0JE14, A0A0E0JE15, A0A0E0JE17, A0A0E0JEG6, A0A0E0JJ00, A0A0E0JJH7, A0A0E0JJH9, A0A0E0JPF1, A0A0E0K1T3, A0A0E0K5K0, A0A0E0K5K9, A0A0E0K751, A0A0E0K7Q0, A0A0E0KDK7, A0A0E0KF39, A0A0E0KHU7, A0A0E0KIJ0, A0A0E0KKB0, A0A0E0KKV1, A0A0E0KQ67, A0A0E0KSD9, A0A0E0KSP8, A0A0E0KW76, A0A0E0KX19, A0A0E0KXN1, A0A0E0KYD7, A0A0E0L1C5, A0A0E0L1N3, A0A0E0L1S8, A0A0E0L2W6, A0A0E0L4G2, A0A0E0L5L2, A0A0E0L5V1, A0A0E0L6T4, A0A0E0L7I4, A0A0E0L8X8, A0A0E0LBY6, A0A0E0LJ69, A0A0E0LJ77, A0A0E0LJG0, A0A0E0LJV9, A0A0E0LL26, A0A0E0LMY5, A0A0E0LPN2, A0A0E0LRG8, A0A0E0LSV1, A0A0E0LU89, A0A0E0LV01, A0A0E0LY20, A0A0E0M2H0, A0A0E0M490, A0A0E0M4Y1, A0A0E0M8V4, A0A0E0M977, A0A0E0MBH8, A0A0E0MEK6, A0A0E0MJZ0, A0A0E0MME4, A0A0E0MPL9
Ribosomal large subunit biogenesis, and GTP-binding protein, orthogonal bundle domain superfamily: A0A0E0JE14, A0A0E0JE15, A0A0E0JE17, A0A0E0JEG6, A0A0E0JJ00, A0A0E0JJH7, A0A0E0JJH9, A0A0E0K5K0, A0A0E0K5K9, A0A0E0KDK7, A0A0E0KF39, A0A0E0KHU7, A0A0E0KIJ0, A0A0E0KKB0, A0A0E0KKV1, A0A0E0KQ67, A0A0E0KSD9, A0A0E0KSP8, A0A0E0KW76, A0A0E0KX19, A0A0E0KXN1, A0A0E0KYD7, A0A0E0L1C5, A0A0E0L1N3, A0A0E0L1S8, A0A0E0L2W6, A0A0E0L4G2, A0A0E0L5L2, A0A0E0L5V1, A0A0E0L7I4, A0A0E0L8X8, A0A0E0LBY6, A0A0E0LJ69, A0A0E0LJ77, A0A0E0LJG0, A0A0E0LJV9, A0A0E0LL26, A0A0E0LMY5, A0A0E0LPN2, A0A0E0LRG8, A0A0E0LSV1, A0A0E0LU89, A0A0E0LV01, A0A0E0LY20, A0A0E0M2H0, A0A0E0M490, A0A0E0M4Y1, A0A0E0M8V4, A0A0E0M977, A0A0E0MBH8, A0A0E0MEK6, A0A0E0MJZ0, A0A0E0MME4, A0A0E0MPL9
Preribosome, large subunit precursor, and Ribosomal large subunit biogenesis: A0A0E0JE14, A0A0E0JE15, A0A0E0JEG6, A0A0E0KDK7, A0A0E0KF39, A0A0E0KHU7, A0A0E0KIJ0, A0A0E0KKB0, A0A0E0KKV1, A0A0E0KQ67, A0A0E0KSD9, A0A0E0KSP8, A0A0E0KW76, A0A0E0KXN1, A0A0E0L1N3, A0A0E0L1S8, A0A0E0L2W6, A0A0E0L4G2, A0A0E0L5L2, A0A0E0L5V1, A0A0E0L7I4, A0A0E0LBY6, A0A0E0LJ69, A0A0E0LJ77, A0A0E0LJG0, A0A0E0LJV9, A0A0E0LL26, A0A0E0LMY5, A0A0E0LPN2, A0A0E0LRG8, A0A0E0LSV1, A0A0E0LU89, A0A0E0LV01, A0A0E0M2H0, A0A0E0M490, A0A0E0M977, A0A0E0MBH8, A0A0E0MEK6, A0A0E0MJZ0, A0A0E0MME4, A0A0E0MPL9
Mixed, incl. Preribosome, large subunit precursor, and Nucleolar complex-associated protein: A0A0E0JEG6, A0A0E0KF39, A0A0E0KHU7, A0A0E0KIJ0, A0A0E0KKV1, A0A0E0KSD9, A0A0E0KSP8, A0A0E0KXN1, A0A0E0L1N3, A0A0E0L2W6, A0A0E0L4G2, A0A0E0L5L2, A0A0E0L5V1, A0A0E0L7I4, A0A0E0LBY6, A0A0E0LJ77, A0A0E0LJG0, A0A0E0LJV9, A0A0E0LL26, A0A0E0LMY5, A0A0E0LPN2, A0A0E0LRG8, A0A0E0LSV1, A0A0E0LV01, A0A0E0M2H0, A0A0E0M490, A0A0E0M977, A0A0E0MBH8, A0A0E0MJZ0
Preribosome, large subunit precursor, and NOG1, N-terminal helical domain: A0A0E0KF39, A0A0E0KHU7, A0A0E0L1N3, A0A0E0L2W6, A0A0E0L4G2, A0A0E0L5V1, A0A0E0L7I4, A0A0E0LJ77, A0A0E0LJG0, A0A0E0LJV9, A0A0E0LMY5, A0A0E0LPN2, A0A0E0LRG8, A0A0E0LSV1, A0A0E0LV01, A0A0E0M977, A0A0E0MBH8
Preribosome, large subunit precursor, and Ribosome biogenesis protein Rpf2: A0A0E0KHU7, A0A0E0L2W6, A0A0E0L4G2, A0A0E0L7I4, A0A0E0LJG0, A0A0E0LJV9, A0A0E0LMY5, A0A0E0LPN2, A0A0E0LRG8, A0A0E0LV01, A0A0E0M977, A0A0E0MBH8
Mixed, incl. PeBoW complex, and NLE (NUC135) domain: A0A0E0KHU7, A0A0E0L2W6, A0A0E0L7I4, A0A0E0LJV9, A0A0E0LMY5, A0A0E0LV01, A0A0E0MBH8
Mixed, incl. Noc2p family, and Nucleolar complex-associated protein: A0A0E0JEG6, A0A0E0KKV1, A0A0E0LBY6, A0A0E0M490, A0A0E0MJZ0
Mixed, incl. Mak16 protein, and Nucleolar protein,Nop52: A0A0E0KDK7, A0A0E0KW76, A0A0E0L1S8, A0A0E0LJ69, A0A0E0MEK6
Mixed, incl. GTP-binding protein, orthogonal bundle domain superfamily, and NOG, C-terminal: A0A0E0JJ00, A0A0E0JJH7, A0A0E0JJH9, A0A0E0K5K9, A0A0E0KYD7, A0A0E0L1C5, A0A0E0L8X8, A0A0E0LY20, A0A0E0M4Y1, A0A0E0M8V4
GTP-binding protein, orthogonal bundle domain superfamily, and Ribosome biogenesis protein Rpf2: A0A0E0JJ00, A0A0E0JJH7, A0A0E0JJH9, A0A0E0K5K9, A0A0E0LY20
Mixed, incl. Regulation of telomere maintenance, and Leucine rich repeat 4: A0A0E0KDB5, A0A0E0KRV4, A0A0E0KV80, A0A0E0MCZ0, A0A0E0ME40
Ras GTPase GNL1-like, and Translation initiation factor IF6: EIF6, A0A0E0KGU6, EIF6-2, A0A0E0LQF4, A0A0E0MPP0
Mixed, incl. RNA (C5-cytosine) methyltransferase, NOP2, and Maturation of LSU-rRNA from tricistronic rRNA transcript (SSU-rRNA, 5.8S rRNA, LSU-rRNA): A0A0E0JV93, A0A0E0K4N4, A0A0E0K6A3, A0A0E0KVH8, A0A0E0LUX5
Mixed, incl. Periodic tryptophan protein 1, and Putative RNA methylase family UPF0020: A0A0E0K144, A0A0E0KJB3, A0A0E0L6E7, A0A0E0M7J4, A0A0E0MJA8
Mixed, incl. ABT1/Esf2, and Microtubule binding protein 2C: A0A0E0K4A2, A0A0E0KFM9, A0A0E0KH90, A0A0E0KYF9, A0A0E0KZK7, A0A0E0LAH3, A0A0E0LHC5, A0A0E0LNR0, A0A0E0LPC0, A0A0E0LPE8, A0A0E0M3K7
ABT1/Esf2, and rRNA transcription: A0A0E0KZK7, A0A0E0LHC5, A0A0E0LNR0, A0A0E0LPE8, A0A0E0M3K7
Protein arginine N-methyltransferase, and Domain with 2 conserved Trp (W) residues: A0A0E0JEP0, A0A0E0JF73, A0A0E0JJY7, A0A0E0JSK4, A0A0E0L6S9, A0A0E0LNX6
Mixed, incl. pH reduction, and Receptor-like protein 23-like: A0A0E0JDP2, A0A0E0JJM6, A0A0E0JWR7, A0A0E0L0A7, A0A0E0L750, A0A0E0LEZ9
mRNA pseudouridine synthesis, and Box H/ACA snoRNA binding: A0A0E0JU72, A0A0E0JYS4, A0A0E0K2H7, A0A0E0K3D7, A0A0E0K4S6, A0A0E0KDH6, A0A0E0KE66, A0A0E0KED6, A0A0E0KXK9, A0A0E0L4D9, A0A0E0LAD1, A0A0E0LFW3, A0A0E0LNT2, A0A0E0LNX0, A0A0E0LNX2, A0A0E0MGK6, A0A0E0MPJ8
Box H/ACA RNP complex, and H/ACA ribonucleoprotein complex non-core subunit Naf1: A0A0E0JYS4, A0A0E0K2H7, A0A0E0K4S6, A0A0E0KE66, A0A0E0KED6, A0A0E0KXK9, A0A0E0L4D9, A0A0E0LAD1, A0A0E0LNT2, A0A0E0LNX0, A0A0E0LNX2, A0A0E0MGK6
Box H/ACA RNP complex: A0A0E0JYS4, A0A0E0K2H7, A0A0E0K4S6, A0A0E0LAD1, A0A0E0LNT2, A0A0E0MGK6
tRNA processing, and tRNA (Uracil-5-)-methyltransferase: A0A0E0JF45, A0A0E0JJ76, A0A0E0JJU1, A0A0E0JXC7, A0A0E0K250, A0A0E0K4P4, A0A0E0K7S0, A0A0E0KIY6, A0A0E0KJL6, A0A0E0KJL7, A0A0E0KJW6, A0A0E0KM17, A0A0E0KM70, A0A0E0KM92, A0A0E0KNC4, A0A0E0KNL4, A0A0E0KP10, A0A0E0KT59, A0A0E0L118, A0A0E0L9S8, A0A0E0LEC5, A0A0E0LEC6, A0A0E0LFE4, A0A0E0LL90, A0A0E0LRQ6, A0A0E0M6U4
tRNA (guanine) methyltransferase activity, and DUS-like, FMN-binding domain: A0A0E0JF45, A0A0E0JJU1, A0A0E0JXC7, A0A0E0K4P4, A0A0E0KIY6, A0A0E0KJW6, A0A0E0KM17, A0A0E0KM70, A0A0E0KM92, A0A0E0KNC4, A0A0E0KNL4, A0A0E0KP10, A0A0E0KT59, A0A0E0L118, A0A0E0L9S8, A0A0E0M6U4
Mixed, incl. tRNA methyltransferase complex, and tRNA (Uracil-5-)-methyltransferase: A0A0E0JF45, A0A0E0JJU1, A0A0E0K4P4, A0A0E0KIY6, A0A0E0KM17, A0A0E0KM70, A0A0E0KM92, A0A0E0KNL4, A0A0E0KP10, A0A0E0L9S8, A0A0E0M6U4
tRNA methyltransferase complex, and Putative methyltransferase: A0A0E0JJU1, A0A0E0K4P4, A0A0E0KIY6, A0A0E0KM70, A0A0E0KP10, A0A0E0L9S8
Mixed, incl. SAM-dependent methyltransferase TRM5/TYW2-type, and FtsJ-like methyltransferase: A0A0E0JJ76, A0A0E0K7S0, A0A0E0KJL7, A0A0E0LFE4, A0A0E0LL90, A0A0E0LRQ6
Mixed, incl. Leucine rich repeat 4, and Malectin domain: A0A0E0JE20, A0A0E0JQB7, A0A0E0JXH0, A0A0E0JXM4, A0A0E0K7B0, A0A0E0KX28, A0A0E0L084, A0A0E0L0A5, A0A0E0L3W4, A0A0E0L548, A0A0E0LG58, A0A0E0LR66, A0A0E0LSZ0, A0A0E0MCD6, A0A0E0MIQ8
Mitochondrial transcription, and Ribosomal RNA adenine dimethylases: A0A0E0JIT1, A0A0E0JY43, A0A0E0LE47, A0A0E0LL44, A0A0E0LQB4, A0A0E0LYQ2
Mixed, incl. Leucine rich repeat 4, and Malectin domain: A0A0E0JQB7, A0A0E0JXH0, A0A0E0JXM4, A0A0E0KX28, A0A0E0L0A5, A0A0E0L3W4
Mixed, incl. Strictosidine synthase activity, and Mitochondrial RNA 3-end processing: A0A0E0JMV3, A0A0E0JWV0, A0A0E0JZM7, A0A0E0K2H1, A0A0E0K766, A0A0E0K7X8, A0A0E0K7Z4, A0A0E0K8C9, A0A0E0KEF1, A0A0E0KHD5, A0A0E0KMQ5, A0A0E0KNU5, A0A0E0KPZ1, A0A0E0KRF9, A0A0E0KS30, A0A0E0KVF7, A0A0E0KW13, A0A0E0LD91, A0A0E0LHJ9, A0A0E0LI98, A0A0E0LLV2, A0A0E0LLV3, A0A0E0LLV4, A0A0E0LN94, A0A0E0LRT8, A0A0E0LVC6, A0A0E0LW85, A0A0E0M0K5, A0A0E0M0K8, A0A0E0M7K2, A0A0E0MAA9, A0A0E0MCB7, A0A0E0MGX9, A0A0E0MH47, A0A0E0MJG8, A0A0E0MK68, A0A0E0MKF2
Mixed, incl. Strictosidine synthase activity, and Mitochondrial RNA 3-end processing: A0A0E0JWV0, A0A0E0JZM7, A0A0E0K2H1, A0A0E0K7X8, A0A0E0K7Z4, A0A0E0K8C9, A0A0E0KEF1, A0A0E0KHD5, A0A0E0KMQ5, A0A0E0KNU5, A0A0E0KPZ1, A0A0E0KRF9, A0A0E0KVF7, A0A0E0KW13, A0A0E0LHJ9, A0A0E0LI98, A0A0E0LLV2, A0A0E0LLV4, A0A0E0LN94, A0A0E0LRT8, A0A0E0LW85, A0A0E0M0K5, A0A0E0M0K8, A0A0E0M7K2, A0A0E0MAA9, A0A0E0MCB7, A0A0E0MGX9, A0A0E0MH47, A0A0E0MJG8, A0A0E0MK68, A0A0E0MKF2
Mixed, incl. Strictosidine synthase activity, and Mitochondrial RNA 3-end processing: A0A0E0JZM7, A0A0E0K2H1, A0A0E0K7X8, A0A0E0K7Z4, A0A0E0K8C9, A0A0E0KEF1, A0A0E0KHD5, A0A0E0KNU5, A0A0E0KPZ1, A0A0E0KRF9, A0A0E0KVF7, A0A0E0KW13, A0A0E0LHJ9, A0A0E0LN94, A0A0E0LW85, A0A0E0M0K5, A0A0E0M0K8, A0A0E0M7K2, A0A0E0MAA9, A0A0E0MCB7, A0A0E0MGX9, A0A0E0MH47, A0A0E0MJG8, A0A0E0MK68, A0A0E0MKF2
Mixed, incl. Exonuclease, RNase T/DNA polymerase III, and Mitochondrial RNA 3-end processing: A0A0E0JZM7, A0A0E0K2H1, A0A0E0KEF1, A0A0E0KHD5, A0A0E0KNU5, A0A0E0KRF9, A0A0E0KVF7, A0A0E0KW13, A0A0E0LHJ9, A0A0E0LN94, A0A0E0M0K5, A0A0E0M0K8, A0A0E0MGX9, A0A0E0MH47, A0A0E0MJG8, A0A0E0MK68, A0A0E0MKF2
Mitochondrial RNA 3-end processing, and Exonuclease, RNase T/DNA polymerase III: A0A0E0JZM7, A0A0E0K2H1, A0A0E0KNU5, A0A0E0KRF9, A0A0E0KVF7, A0A0E0KW13, A0A0E0LHJ9, A0A0E0M0K5, A0A0E0MH47, A0A0E0MK68, A0A0E0MKF2
Mitochondrial RNA 3-end processing, and Polyuridylation-dependent mRNA catabolic process: A0A0E0K2H1, A0A0E0KRF9, A0A0E0LHJ9, A0A0E0MH47, A0A0E0MK68
Probable RNA and SrmB- binding site of polymerase A, and Dihydrodipicolinate reductase: A0A0E0K7X8, A0A0E0K7Z4, A0A0E0K8C9, A0A0E0KPZ1, A0A0E0LW85, A0A0E0MAA9
Peptidyl-diphthamide metabolic process, and RutC-like superfamily: A0A0E0JIH9, A0A0E0K6M8, A0A0E0K6U3, A0A0E0KDT8, A0A0E0KGU9
Mixed, incl. deSUMOylase activity, and Potassium transport: A0A0E0JD59, A0A0E0JEZ4, A0A0E0JHU1, A0A0E0JI97, A0A0E0JJV1, A0A0E0JLR2, A0A0E0JLY9, A0A0E0JNI7, A0A0E0JTC3, A0A0E0JVR9, A0A0E0JX45, A0A0E0JX53, A0A0E0JY41, A0A0E0K074, A0A0E0K0F8, A0A0E0K0G1, A0A0E0K120, A0A0E0K486, A0A0E0K4P1, A0A0E0K9B0, A0A0E0KFK0, A0A0E0KFY7, A0A0E0KN70, A0A0E0KNE3, A0A0E0KQ28, A0A0E0KRN0, A0A0E0KSP4, A0A0E0KV13, A0A0E0KV48, A0A0E0L0P7, A0A0E0L322, A0A0E0L756, A0A0E0L876, A0A0E0L8H0, A0A0E0LCL9, A0A0E0LG27, A0A0E0LG28, A0A0E0LHM7, A0A0E0LHM8, A0A0E0LJK6, A0A0E0LJS6, A0A0E0LK37, A0A0E0LMY3, A0A0E0LTH5, A0A0E0LTQ6, A0A0E0LUF9, A0A0E0LX25, A0A0E0LYE8, A0A0E0LZF6, A0A0E0M2G7, A0A0E0M3V9, A0A0E0MD44, A0A0E0MFH5, A0A0E0MKA1, A0A0E0MKF8, A0A0E0ML67, A0A0E0MPE9
Mixed, incl. deSUMOylase activity, and Potassium transport: A0A0E0JD59, A0A0E0JEZ4, A0A0E0JHU1, A0A0E0JI97, A0A0E0JJV1, A0A0E0JLR2, A0A0E0JLY9, A0A0E0JNI7, A0A0E0JTC3, A0A0E0JVR9, A0A0E0JX45, A0A0E0JX53, A0A0E0JY41, A0A0E0K074, A0A0E0K0F8, A0A0E0K0G1, A0A0E0K486, A0A0E0KFK0, A0A0E0KFY7, A0A0E0KN70, A0A0E0KNE3, A0A0E0KQ28, A0A0E0KRN0, A0A0E0KSP4, A0A0E0KV13, A0A0E0KV48, A0A0E0L0P7, A0A0E0L322, A0A0E0L756, A0A0E0L8H0, A0A0E0LCL9, A0A0E0LG27, A0A0E0LG28, A0A0E0LHM7, A0A0E0LHM8, A0A0E0LJK6, A0A0E0LJS6, A0A0E0LTH5, A0A0E0LTQ6, A0A0E0LUF9, A0A0E0LX25, A0A0E0LYE8, A0A0E0LZF6, A0A0E0M2G7, A0A0E0M3V9, A0A0E0MD44, A0A0E0MFH5, A0A0E0MKA1, A0A0E0MKF8, A0A0E0ML67, A0A0E0MPE9
